# Protein biosynthesis > ribosome biogenesis > rRNA biosynthesis > post-transcriptional rRNA modification > methylation > C/D small nucleolar ribonucleoprotein (snoRNP) rRNA methylation complex > snoRNP scaffold component Nop58

Organism: Physcomitrium patens
Source: MapMan bin assignment (MapMan store resource 542)

Genes assigned to this bin (2):
- pp3c11_14260v3.1
- pp3c2_28380v3.1

Identifier: 17.1.1.2.1.5.3
Parent bin: Protein biosynthesis > ribosome biogenesis > rRNA biosynthesis > post-transcriptional rRNA modification > methylation > C/D small nucleolar ribonucleoprotein (snoRNP) rRNA methylation complex
